One subsystem of EMBL GEMs Oceanivirga salmonicida AVG 2115, a genome-scale metabolic model of Oceanivirga salmonicida AVG 2115: 3 reactions and 5 genes.
The model file names no subsystems; reactions are grouped by the subsystem or pathway that their identifiers have in BiGG, VMH, KEGG or MetaCyc, so a group may be only a fragment of its pathway.

1. Alanyl aminopeptidase (cys-gly), EC 3.4.13.18
   Cys-Gly + H2O → L-Cysteine + Glycine  (cytosol)
   Genes: WP_067139979.1 or WP_067140364.1 or WP_067141455.1 or WP_067143532.1

2. Cysteine desulfurase
   L-Cysteine → L-Alanine + Sulfur  (cytosol)
   Genes: WP_067139979.1

3. Sulfate adenyltransferase, EC 2.7.7.4
   ATP + GTP + H2O + Sulfate → Adenosine 5'-phosphosulfate + GDP + Phosphate + Diphosphate  (cytosol)
   Genes: WP_067143259.1

Subsystem: Cysteine Metabolism